Organism: Saccharothrix violaceirubra. Proteins placed by automatic annotation (unreviewed entries).

Member: enoyl-[acyl-carrier-protein] reductase (NADH) (EC 1.3.1.9). Genes: F4559_002295 (A0A7W7WVD3)
  a 2,3-saturated acyl-[ACP] + NAD(+) = a (2E)-enoyl-[ACP] + NADH + H(+) [RHEA:10240]

Pathway: mycolic acid biosynthesis (lipid metabolism) in Saccharothrix violaceirubra.
